Organism: Salpingoeca rosetta. Proteins placed by automatic annotation (unreviewed entries).

Sub-pathway: L-ornithine and urea from L-arginine
Step 1 of 1: arginase (EC 3.5.3.1). Genes: PTSG_06071 (F2UDL5)
  L-arginine + H2O = urea + L-ornithine [RHEA:20569]

Pathway: urea cycle (nitrogen metabolism) in Salpingoeca rosetta.
